MapMan bin: Protein biosynthesis > ribosome biogenesis > large ribosomal subunit (LSU) > LSU proteome > component eL37
Species: Zea mays
Database: MapMan bin assignment (MapMan store resource 537)
Identifier: 17.1.2.1.39
Parent bin: Protein biosynthesis > ribosome biogenesis > large ribosomal subunit (LSU) > LSU proteome

Genes assigned to this bin (3):
- LOC100284994 (60S ribosomal protein L37-like)
- LOC103157007 (60S ribosomal protein L37-like)
- LOC103626516 (60S ribosomal protein L37-like)
